Organism: Aspergillus leporis. Proteins placed by automatic annotation (unreviewed entries).

Sub-pathway: protein N(6)-(lipoyl)lysine from octanoyl-[acyl-carrier-protein]
Step 2 of 2: lipoyl synthase (EC 2.8.1.8). Genes: BDV29DRAFT_67937 (A0A5N5XAM1)
  [[Fe-S] cluster scaffold protein carrying a second [4Fe-4S](2+) cluster] + N(6)-octanoyl-L-lysyl-[protein] + 2 oxidized [2Fe-2S]-[ferredoxin] + 2 S-adenosyl-L-methionine + 4 H(+) = [[Fe-S] cluster scaffold protein] + N(6)-[(R)-dihydrolipoyl]-L-lysyl-[protein] + 4 Fe(3+) + 2 hydrogen sulfide + 2 5'-deoxyadenosine + 2 L-methionine + 2 reduced [2Fe-2S]-[ferredoxin] [RHEA:16585]

Not placed at a step:
Other members. Genes: BDV29DRAFT_199340 (A0A5N5X8P8)

Pathway: protein lipoylation via endogenous pathway (protein modification) in Aspergillus leporis.
